AGORA2 Lascolabacillus massiliensis DSM 100190: Fatty acid synthesis
Organism: Lascolabacillus massiliensis DSM 100190
94 reactions and 13 genes.
Reactions are grouped by the subsystem they have in other AGORA2 strains.

1. 3-hydroxyacyl-[acyl-carrier-protein] dehydratase (n-C14:1), EC 4.2.1.59
   (R)-3-hydroxy-cis-myristol-7-eoyl-[acyl-carrier protein] → H2O + trans-3-cis-7-myristoleoyl-[acyl-carrier protein]  (cytoplasm)
   Genes: BN1354_RS01065

2. 3-hydroxyacyl-[acyl-carrier-protein] dehydratase (n-C18:1), EC 4.2.1.59
   (R)-3-hydroxy-cis-vacc-11-enoyl-[acyl-carrier protein] → H2O + trans-3-cis-11-vacceoyl-[acyl-carrier protein]  (cytoplasm)
   Genes: BN1354_RS01065

3. 10-methyl-3-oxo-undecanoyl-ACPNADP+ oxidoreductase, EC 1.1.1.100
   10-methyl-3-oxo-undecanoyl-ACP + H+ + NADPH ⇌ 10-methyl-3-hydroxy-undecanoyl-ACP + NADP+  (cytoplasm)
   Genes: BN1354_RS02765

4. 10-methyl-3-oxo-dodecanoyl-ACPNADP+ oxidoreductase, EC 1.1.1.100
   10-methyl-3-oxo-dodecanoyl-ACP + H+ + NADPH ⇌ 10-methyl-3-hydroxy-dodecanoyl-ACP + NADP+  (cytoplasm)
   Genes: BN1354_RS02765

5. 11-methyl-3-oxo-dodecanoyl-ACPNADP+ oxidoreductase, EC 1.1.1.100
   11-methyl-3-oxo-dodecanoyl-ACP + H+ + NADPH ⇌ 11-methyl-3-hydroxy-dodecanoyl-ACP + NADP+  (cytoplasm)
   Genes: BN1354_RS02765

6. 12-methyl-3-oxo-tridecanoyl-ACPNADP+ oxidoreductase, EC 1.1.1.100
   12-methyl-3-oxo-tridecanoyl-ACP + H+ + NADPH ⇌ 12-methyl-3-hydroxy-tridecanoyl-ACP + NADP+  (cytoplasm)
   Genes: BN1354_RS02765

7. 12-methyl-3-oxo-tetra-decanoyl-ACPNADP+ oxidoreductase, EC 1.1.1.100
   12-methyl-3-oxo-tetra-decanoyl-ACP + H+ + NADPH ⇌ 12-methyl-3-hydroxy-tetra-decanoyl-ACP + NADP+  (cytoplasm)
   Genes: BN1354_RS02765

8. 12-methyl-3-hydroxy-tetra-decanoyl-ACP hydro-lyase, EC 4.2.1.59
   12-methyl-3-hydroxy-tetra-decanoyl-ACP → 12-methyl-trans-tetra-dec-2-enoyl-ACP + H2O  (cytoplasm)
   Genes: BN1354_RS01065

9. 12-methyl-trans-tetra-dec-2-enoyl-ACPNAD+ oxidoreductase (A-specific), EC 1.3.1.9
   12-methyl-trans-tetra-dec-2-enoyl-ACP + H+ + NADH → 12-methyl-tetra-decanoyl-ACP + NAD+  (cytoplasm)
   Genes: BN1354_RS09975

10. 13-methyl-3-oxo-tetra-decanoyl-ACPNADP+ oxidoreductase, EC 1.1.1.100
   13-methyl-3-oxo-tetra-decanoyl-ACP + H+ + NADPH ⇌ 13-methyl-3-hydroxy-tetra-decanoyl-ACP + NADP+  (cytoplasm)
   Genes: BN1354_RS02765

11. 13-methyl-3-hydroxy-tetra-decanoyl-ACP hydro-lyase, EC 4.2.1.59
   13-methyl-3-hydroxy-tetra-decanoyl-ACP → 13-methyl-trans-tetra-dec-2-enoyl-ACP + H2O  (cytoplasm)
   Genes: BN1354_RS01065

12. 13-methyl-trans-tetra-dec-2-enoyl-ACPNAD+ oxidoreductase (A-specific), EC 1.3.1.9
   13-methyl-trans-tetra-dec-2-enoyl-ACP + H+ + NADH → 13-methyl-tetra-decanoyl-ACP + NAD+  (cytoplasm)
   Genes: BN1354_RS09975

13. 14-methyl-3-oxo-pentadecanoyl-ACPNADP+ oxidoreductase, EC 1.1.1.100
   14-methyl-3-oxo-pentadecanoyl-ACP + H+ + NADPH ⇌ 14-methyl-3-hydroxy-pentadecanoyl-ACP + NADP+  (cytoplasm)
   Genes: BN1354_RS02765

14. 14-methyl-3-oxo-hexa-decanoyl-ACPNADP+ oxidoreductase, EC 1.1.1.100
   14-methyl-3-oxo-hexa-decanoyl-ACP + H+ + NADPH ⇌ 14-methyl-3-hydroxy-hexa-decanoyl-ACP + NADP+  (cytoplasm)
   Genes: BN1354_RS02765

15. 15-methyl-3-oxo-hexa-decanoyl-ACPNADP+ oxidoreductase, EC 1.1.1.100
   15-methyl-3-oxo-hexa-decanoyl-ACP + H+ + NADPH ⇌ 15-methyl-3-hydroxy-hexa-decanoyl-ACP + NADP+  (cytoplasm)
   Genes: BN1354_RS02765

16. 4-methyl-3-oxo-pentanoyl-ACPNADP+ oxidoreductase, EC 1.1.1.100
   4-methyl-3-oxo-pentanoyl-ACP + H+ + NADPH ⇌ 4-methyl-3-hydroxy-pentanoyl-ACP + NADP+  (cytoplasm)
   Genes: BN1354_RS02765

17. 4-methyl-3-oxo-hexanoyl-ACPNADP+ oxidoreductase, EC 1.1.1.100
   4-methyl-3-oxo-hexanoyl-ACP + H+ + NADPH ⇌ 4-methyl-3-hydroxy-hexanoyl-ACP + NADP+  (cytoplasm)
   Genes: BN1354_RS02765

18. 5-methyl-3-oxo-hexanoyl-ACPNADP+ oxidoreductase, EC 1.1.1.100
   5-methyl-3-oxo-hexanoyl-ACP + H+ + NADPH ⇌ 5-methyl-3-hydroxy-hexanoyl-ACP + NADP+  (cytoplasm)
   Genes: BN1354_RS02765

19. 6-methyl-3-oxo-heptanoyl-ACPNADP+ oxidoreductase, EC 1.1.1.100
   6-methyl-3-oxo-heptanoyl-ACP + H+ + NADPH ⇌ 6-methyl-3-hydroxy-heptanoyl-ACP + NADP+  (cytoplasm)
   Genes: BN1354_RS02765

20. 6-methyl-3-oxo-octanoyl-ACPNADP+ oxidoreductase, EC 1.1.1.100
   6-methyl-3-oxo-octanoyl-ACP + H+ + NADPH ⇌ 6-methyl-3-hydroxy-octanoyl-ACP + NADP+  (cytoplasm)
   Genes: BN1354_RS02765

21. 6-methyl-3-hydroxy-octanoyl-ACP hydro-lyase, EC 4.2.1.59
   6-methyl-3-hydroxy-octanoyl-ACP → 6-methyl-trans-oct-2-enoyl-ACP + H2O  (cytoplasm)
   Genes: BN1354_RS01065

22. 6-methyl-trans-oct-2-enoyl-ACPNAD+ oxidoreductase (A-specific), EC 1.3.1.9
   6-methyl-trans-oct-2-enoyl-ACP + H+ + NADH → 6-methyl-octanoyl-ACP + NAD+  (cytoplasm)
   Genes: BN1354_RS09975

23. 7-methyl-3-oxo-octanoyl-ACPNADP+ oxidoreductase, EC 1.1.1.100
   7-methyl-3-oxo-octanoyl-ACP + H+ + NADPH ⇌ 7-methyl-3-hydroxy-octanoyl-ACP + NADP+  (cytoplasm)
   Genes: BN1354_RS02765

24. 7-methyl-3-hydroxy-octanoyl-ACP hydro-lyase, EC 4.2.1.59
   7-methyl-3-hydroxy-octanoyl-ACP → 7-methyl-trans-oct-2-enoyl-ACP + H2O  (cytoplasm)
   Genes: BN1354_RS01065

25. 7-methyl-trans-oct-2-enoyl-ACPNAD+ oxidoreductase (A-specific), EC 1.3.1.9
   7-methyl-trans-oct-2-enoyl-ACP + H+ + NADH → 7-methyl-octanoyl-ACP + NAD+  (cytoplasm)
   Genes: BN1354_RS09975

26. 8-methyl-3-oxo-decanoyl-ACPNADP+ oxidoreductase, EC 1.1.1.100
   8-methyl-3-oxo-decanoyl-ACP + H+ + NADPH ⇌ 8-methyl-3-hydroxy-decanoyl-ACP + NADP+  (cytoplasm)
   Genes: BN1354_RS02765

27. 8-methyl-3-oxo-nonanoyl-ACPNADP+ oxidoreductase, EC 1.1.1.100
   8-methyl-3-oxo-nonanoyl-ACP + H+ + NADPH ⇌ 8-methyl-3-hydroxy-nonanoyl-ACP + NADP+  (cytoplasm)
   Genes: BN1354_RS02765

28. 9-methyl-3-oxo-decanoyl-ACPNADP+ oxidoreductase, EC 1.1.1.100
   9-methyl-3-oxo-decanoyl-ACP + H+ + NADPH ⇌ 9-methyl-3-hydroxy-decanoyl-ACP + NADP+  (cytoplasm)
   Genes: BN1354_RS02765

29. 9-methyl-3-hydroxy-decanoyl-ACP hydro-lyase, EC 4.2.1.59
   9-methyl-3-hydroxy-decanoyl-ACP → 9-methyl-trans-dec-2-enoyl-ACP + H2O  (cytoplasm)
   Genes: BN1354_RS01065

30. 9-methyl-trans-dec-2-enoyl-ACPNAD+ oxidoreductase (A-specific), EC 1.3.1.9
   9-methyl-trans-dec-2-enoyl-ACP + H+ + NADH → 9-methyl-decanoyl-ACP + NAD+  (cytoplasm)
   Genes: BN1354_RS09975

31. acyl-CoA dehydrogenase (hexanoyl-CoA), EC 1.3.99.3
   FAD + Hexanoyl-CoA (n-C6:0CoA) ⇌ FADH2 + trans-Hex-2-enoyl-CoA  (cytoplasm)
   Genes: BN1354_RS03550

32. acyl-CoA dehydrogenase (octanoyl-CoA), EC 1.3.3.6, 1.3.8.7, 1.3.8.8
   FAD + Octanoyl-CoA (n-C8:0CoA) ⇌ FADH2 + trans-Oct-2-enoyl-CoA  (cytoplasm)
   Genes: BN1354_RS03550

33. acyl-CoA dehydrogenase (decanoyl-CoA), EC 1.3.99.3
   Decanoyl-CoA (n-C10:0CoA) + FAD ⇌ trans-Dec-2-enoyl-CoA + FADH2  (cytoplasm)
   Genes: BN1354_RS03550

34. acyl-CoA dehydrogenase (dodecanoyl-CoA), EC 1.3.3.6, 1.3.8.7, 1.3.8.8
   Dodecanoyl-CoA (n-C12:0CoA) + FAD ⇌ trans-Dodec-2-enoyl-CoA + FADH2  (cytoplasm)
   Genes: BN1354_RS03550

35. enoyl-[acyl-carrier-protein] reductase (NADH) (n-C10:0), EC 1.3.1.9
   H+ + NADH + trans-Dec-2-enoyl-[acyl-carrier protein] → Decanoyl-ACP (n-C10:0ACP) + NAD+  (cytoplasm)
   Genes: BN1354_RS09975

36. 3-oxoacyl-[acyl-carrier-protein] synthase (n-C12:0), EC 2.3.1.41
   Decanoyl-ACP (n-C10:0ACP) + H+ + Malonyl-[acyl-carrier protein] → 3-Oxododecanoyl-[acyl-carrier protein] + acyl carrier protein + CO2  (cytoplasm)
   Genes: BN1354_RS11120

37. 3-oxoacyl-[acyl-carrier-protein] reductase (n-C12:0), EC 1.1.1.100
   3-Oxododecanoyl-[acyl-carrier protein] + H+ + NADPH ⇌ (R)-3-Hydroxydodecanoyl-[acyl-carrier protein] + NADP+  (cytoplasm)
   Genes: BN1354_RS02765 or BN1354_RS03820

38. 3-hydroxyacyl-[acyl-carrier-protein] dehydratase (n-C12:0), EC 4.2.1.59
   (R)-3-Hydroxydodecanoyl-[acyl-carrier protein] → H2O + trans-Dodec-2-enoyl-[acyl-carrier protein]  (cytoplasm)
   Genes: BN1354_RS01065

39. enoyl-[acyl-carrier-protein] reductase (NADH) (n-C12:0), EC 1.3.1.9
   H+ + NADH + trans-Dodec-2-enoyl-[acyl-carrier protein] → Dodecanoyl-ACP (n-C12:0ACP) + NAD+  (cytoplasm)
   Genes: BN1354_RS09975

40. 3-oxoacyl-[acyl-carrier-protein] synthase (n-C14:0), EC 2.3.1.41
   Dodecanoyl-ACP (n-C12:0ACP) + H+ + Malonyl-[acyl-carrier protein] → 3-Oxotetradecanoyl-[acyl-carrier protein] + acyl carrier protein + CO2  (cytoplasm)
   Genes: BN1354_RS11120

41. 3-oxoacyl-[acyl-carrier-protein] reductase (n-C14:0), EC 1.1.1.100
   3-Oxotetradecanoyl-[acyl-carrier protein] + H+ + NADPH ⇌ (R)-3-Hydroxytetradecanoyl-[acyl-carrier protein] + NADP+  (cytoplasm)
   Genes: BN1354_RS02765 or BN1354_RS03820

42. 3-hydroxyacyl-[acyl-carrier-protein] dehydratase (n-C14:0), EC 4.2.1.59
   (R)-3-Hydroxytetradecanoyl-[acyl-carrier protein] → H2O + trans-Tetradec-2-enoyl-[acyl-carrier protein]  (cytoplasm)
   Genes: BN1354_RS01065

43. enoyl-[acyl-carrier-protein] reductase (NADH) (n-C14:0), EC 1.3.1.9
   H+ + NADH + trans-Tetradec-2-enoyl-[acyl-carrier protein] → Myristoyl-ACP (n-C14:0ACP) + NAD+  (cytoplasm)
   Genes: BN1354_RS09975

44. 3-oxoacyl-[acyl-carrier-protein] synthase (n-C16:0), EC 2.3.1.41
   H+ + Malonyl-[acyl-carrier protein] + Myristoyl-ACP (n-C14:0ACP) → 3-Oxohexadecanoyl-[acyl-carrier protein] + acyl carrier protein + CO2  (cytoplasm)
   Genes: BN1354_RS11120

45. 3-oxoacyl-[acyl-carrier-protein] reductase (n-C16:0), EC 1.1.1.100
   3-Oxohexadecanoyl-[acyl-carrier protein] + H+ + NADPH ⇌ R-3-hydroxypalmitoyl-[acyl-carrier protein] + NADP+  (cytoplasm)
   Genes: BN1354_RS02765 or BN1354_RS03820

46. acyl-[acyl-carrier-protein] synthetase  (n-C14:1), EC 6.2.1.20
   acyl carrier protein + ATP + tetradecenoate (n-C14:1) → AMP + Diphosphate + cis-tetradec-7-enoyl-[acyl-carrier protein] (n-C14:1)  (cytoplasm)
   Genes: BN1354_RS11125

47. acyl-[acyl-carrier-protein] synthetase  (n-C16:1)
   acyl carrier protein + ATP + Hexadecenoate (n-C16:1) → AMP + cis-hexadec-9-enoyl-[acyl-carrier protein] (n-C16:1) + Diphosphate  (cytoplasm)
   Genes: BN1354_RS11125

48. acyl-[acyl-carrier-protein] synthetase  (n-C12:0), EC 6.2.1.20
   acyl carrier protein + ATP + laurate → AMP + Dodecanoyl-ACP (n-C12:0ACP) + Diphosphate  (cytoplasm)
   Genes: BN1354_RS11125

49. acyl-[acyl-carrier-protein] synthetase  (n-C10:0), EC 6.2.1.20
   acyl carrier protein + ATP + Decanoate (n-C10:0) → AMP + Decanoyl-ACP (n-C10:0ACP) + Diphosphate  (cytoplasm)
   Genes: BN1354_RS11125

50. 10-methyl-trans-undec-2-enoyl-ACPNAD+ oxidoreductase (A-specific), EC 1.3.1.9
   10-methyl-trans-undec-2-enoyl-ACP + H+ + NADH → 10-methyl-undecanoyl-ACP + NAD+  (cytoplasm)
   Genes: BN1354_RS09975

51. 10-methyl-trans-dodec-2-enoyl-ACPNAD+ oxidoreductase (A-specific), EC 1.3.1.9
   10-methyl-trans-dodec-2-enoyl-ACP + H+ + NADH → 10-methyl-dodecanoyl-ACP + NAD+  (cytoplasm)
   Genes: BN1354_RS09975

52. 11-methyl-trans-dodec-2-enoyl-ACPNAD+ oxidoreductase (A-specific), EC 1.3.1.9
   11-methyl-trans-dodec-2-enoyl-ACP + H+ + NADH → 11-methyl-dodecanoyl-ACP + NAD+  (cytoplasm)
   Genes: BN1354_RS09975

53. 12-methyl-trans-tridec-2-enoyl-ACPNAD+ oxidoreductase (A-specific), EC 1.3.1.9
   12-methyl-trans-tridec-2-enoyl-ACP + H+ + NADH → 12-methyl-tridecanoyl-ACP + NAD+  (cytoplasm)
   Genes: BN1354_RS09975

54. 14-methyl-trans-pentadec-2-enoyl-ACPNAD+ oxidoreductase (A-specific), EC 1.3.1.9
   14-methyl-trans-pentadec-2-enoyl-ACP + H+ + NADH → 14-methyl-pentadecanoyl-ACP + NAD+  (cytoplasm)
   Genes: BN1354_RS09975

55. 14-methyl-trans-hexa-dec-2-enoyl-ACPNAD+ oxidoreductase (A-specific), EC 1.3.1.9
   14-methyl-trans-hexa-dec-2-enoyl-ACP + H+ + NADH → 14-methyl-hexa-decanoyl-ACP + NAD+  (cytoplasm)
   Genes: BN1354_RS09975

56. 15-methyl-trans-hexa-dec-2-enoyl-ACPNAD+ oxidoreductase (A-specific), EC 1.3.1.9
   15-methyl-trans-hexa-dec-2-enoyl-ACP + H+ + NADH → 15-methyl-hexa-decanoyl-ACP + NAD+  (cytoplasm)
   Genes: BN1354_RS09975

57. enoyl-[acyl-carrier-protein] reductase (NADH) (n-C16:0), EC 1.3.1.9
   H+ + NADH + trans-Hexadec-2-enoyl-[acyl-carrier protein] → NAD+ + Palmitoyl-ACP (n-C16:0ACP)  (cytoplasm)
   Genes: BN1354_RS09975

58. 3-oxoacyl-[acyl-carrier-protein] synthase (n-C18:0), EC 2.3.1.41
   H+ + Malonyl-[acyl-carrier protein] + Palmitoyl-ACP (n-C16:0ACP) → 3-Oxooctadecanoyl-[acyl-carrier protein] + acyl carrier protein + CO2  (cytoplasm)
   Genes: BN1354_RS11120

59. 3-oxoacyl-[acyl-carrier-protein] reductase (n-C18:0), EC 1.1.1.100
   3-Oxooctadecanoyl-[acyl-carrier protein] + H+ + NADPH ⇌ (R)-3-Hydroxyoctadecanoyl-[acyl-carrier protein] + NADP+  (cytoplasm)
   Genes: BN1354_RS02765 or BN1354_RS03820

60. 3-hydroxyacyl-[acyl-carrier-protein] dehydratase (n-C18:0), EC 4.2.1.59
   (R)-3-Hydroxyoctadecanoyl-[acyl-carrier protein] → H2O + trans-octadec-2-enoyl-[acyl-carrier protein]  (cytoplasm)
   Genes: BN1354_RS01065

61. enoyl-[acyl-carrier-protein] reductase (NADH) (n-C18:0), EC 1.3.1.9
   H+ + NADH + trans-octadec-2-enoyl-[acyl-carrier protein] → NAD+ + Octadecanoyl-ACP (n-C18:0ACP)  (cytoplasm)
   Genes: BN1354_RS09975

62. 4-methyl-trans-pent-2-enoyl-ACPNAD+ oxidoreductase (A-specific), EC 1.3.1.9
   4-methyl-trans-pent-2-enoyl-ACP + H+ + NADH → 4-methyl-pentanoyl-ACP + NAD+  (cytoplasm)
   Genes: BN1354_RS09975

63. 4-methyl-trans-hex-2-enoyl-ACPNAD+ oxidoreductase (A-specific), EC 1.3.1.9
   4-methyl-trans-hex-2-enoyl-ACP + H+ + NADH → 4-methyl-hexanoyl-ACP + NAD+  (cytoplasm)
   Genes: BN1354_RS09975

64. 5-methyl-trans-hex-2-enoyl-ACPNAD+ oxidoreductase (A-specific), EC 1.3.1.9
   5-methyl-trans-hex-2-enoyl-ACP + H+ + NADH → 5-methyl-hexanoyl-ACP + NAD+  (cytoplasm)
   Genes: BN1354_RS09975

65. 6-methyl-trans-hept-2-enoyl-ACPNAD+ oxidoreductase (A-specific), EC 1.3.1.9
   6-methyl-trans-hept-2-enoyl-ACP + H+ + NADH → 6-methyl-heptanoyl-ACP + NAD+  (cytoplasm)
   Genes: BN1354_RS09975

66. 8-methyl-trans-dec-2-enoyl-ACPNAD+ oxidoreductase (A-specific), EC 1.3.1.9
   8-methyl-trans-dec-2-enoyl-ACP + H+ + NADH → 8-methyl-decanoyl-ACP + NAD+  (cytoplasm)
   Genes: BN1354_RS09975

67. 8-methyl-trans-non-2-enoyl-ACPNAD+ oxidoreductase (A-specific), EC 1.3.1.9
   8-methyl-trans-non-2-enoyl-ACP + H+ + NADH → 8-methyl-nonanoyl-ACP + NAD+  (cytoplasm)
   Genes: BN1354_RS09975

68. Fatty-Acid- Coenzyme A Ligase (Tetradecanoate), EC 6.2.1.3
   ATP + CoA + tetradecanoate (n-C14:0) → AMP + Diphosphate + Tetradecanoyl-CoA (n-C14:0CoA)  (cytoplasm)
   Genes: BN1354_RS05070 or BN1354_RS11505 or BN1354_RS03890 or BN1354_RS06700 or BN1354_RS04915 or BN1354_RS09840

69. acyl-CoA dehydrogenase (tetradecanoyl-CoA), EC 1.3.3.6, 1.3.8.7, 1.3.8.8
   FAD + Tetradecanoyl-CoA (n-C14:0CoA) ⇌ FADH2 + trans-Tetradec-2-enoyl-CoA  (cytoplasm)
   Genes: BN1354_RS03550

70. C160 Fatty Acid Activation, EC 6.2.1.3
   ATP + CoA + Hexadecanoate (n-C16:0) → AMP + Palmitoyl-CoA (n-C16:0CoA) + Diphosphate  (cytoplasm)
   Genes: BN1354_RS06700 or BN1354_RS03890 or BN1354_RS11505 or BN1354_RS05070 or BN1354_RS09840 or BN1354_RS04915

71. acyl-CoA dehydrogenase (hexadecanoyl-CoA), EC 1.3.3.6, 1.3.8.7, 1.3.8.8
   FAD + Palmitoyl-CoA (n-C16:0CoA) ⇌ FADH2 + trans-Hexadec-2-enoyl-CoA  (cytoplasm)
   Genes: BN1354_RS03550

72. Fatty-Acid- Coenzyme A Ligase (Hexadecenoate)
   ATP + CoA + Hexadecenoate (n-C16:1) ⇌ AMP + Hexadecenoyl-CoA (n-C16:1CoA) + Diphosphate  (cytoplasm)
   Genes: BN1354_RS09840 or BN1354_RS04915 or BN1354_RS05070 or BN1354_RS11505 or BN1354_RS03890 or BN1354_RS06700

73. C180 Fatty Acid Activation, EC 6.2.1.3
   ATP + CoA + octadecanoate (n-C18:0) → AMP + Diphosphate + Stearoyl-CoA (n-C18:0CoA)  (cytoplasm)
   Genes: BN1354_RS06700 or BN1354_RS03890 or BN1354_RS11505 or BN1354_RS05070 or BN1354_RS04915 or BN1354_RS09840

74. C181 Fatty Acid Activation, EC 6.2.1.3
   ATP + CoA + octadecenoate (n-C18:1) → AMP + Octadecenoyl-CoA (n-C18:1CoA) + Diphosphate  (cytoplasm)
   Genes: BN1354_RS04915 or BN1354_RS09840 or BN1354_RS03890 or BN1354_RS05070 or BN1354_RS11505 or BN1354_RS06700

75. fatty-acid--CoA ligase (ANTEISO15), EC 6.2.1.3
   ATP + CoA + Fatty acid (Anteiso-C15:0) ⇌ fa4coa,Anteiso-C15:0 CoA Anteisopentadecanoyl-CoA + AMP + Diphosphate  (cytoplasm)
   Genes: BN1354_RS11505 or BN1354_RS05070 or BN1354_RS03890 or BN1354_RS06700 or BN1354_RS04915 or BN1354_RS09840

76. fatty-acid--CoA ligase (ANTEISO17), EC 6.2.1.3
   ATP + CoA + Fatty acid (Anteiso-C17:0) ⇌ fa12coa,Anteiso-C17:0 CoA Anteisoheptadecanoyl-CoA + AMP + Diphosphate  (cytoplasm)
   Genes: BN1354_RS04915 or BN1354_RS09840 or BN1354_RS03890 or BN1354_RS11505 or BN1354_RS05070 or BN1354_RS06700

77. fatty-acid--CoA ligase (ISO14), EC 6.2.1.3
   ATP + CoA + Fatty acid (Iso-C14:0) ⇌ AMP + fa1coa,Iso-C14:0 CoA Isotetradecanoyl-CoA + Diphosphate  (cytoplasm)
   Genes: BN1354_RS11505 or BN1354_RS05070 or BN1354_RS03890 or BN1354_RS06700 or BN1354_RS04915 or BN1354_RS09840

78. fatty-acid--CoA ligase (ISO15), EC 6.2.1.3
   ATP + CoA + Fatty acid (Iso-C15:0) ⇌ AMP + fa3coa,Iso-C15:0 CoA Isopentadecanoyl-CoA + Diphosphate  (cytoplasm)
   Genes: BN1354_RS03890 or BN1354_RS05070 or BN1354_RS11505 or BN1354_RS06700 or BN1354_RS09840 or BN1354_RS04915

79. fatty-acid--CoA ligase (ISO16), EC 6.2.1.3
   ATP + CoA + Fatty acid (iso-C16:0) ⇌ AMP + fa6coa,Iso-C16:0 CoA Isohexadecanoyl-CoA + Diphosphate  (cytoplasm)
   Genes: BN1354_RS03890 or BN1354_RS05070 or BN1354_RS11505 or BN1354_RS06700 or BN1354_RS04915 or BN1354_RS09840

80. fatty-acid--CoA ligase (ISO17), EC 6.2.1.3
   ATP + CoA + Fatty acid (Iso-C17:0) ⇌ AMP + fa11coa, Iso-C17:0 CoA Isoheptadecanoyl-CoA + Diphosphate  (cytoplasm)
   Genes: BN1354_RS11505 or BN1354_RS05070 or BN1354_RS03890 or BN1354_RS06700 or BN1354_RS09840 or BN1354_RS04915

81. beta-ketoacyl-ACP synthase, EC 2.3.1.41
   Acetyl-ACP + H+ + Malonyl-[acyl-carrier protein] → acyl carrier protein + Acetoacetyl-ACP + CO2  (cytoplasm)
   Genes: BN1354_RS11120

82. 3-oxoacyl-[acyl-carrier-protein] reductase (n-C4:0), EC 1.1.1.100
   Acetoacetyl-ACP + H+ + NADPH ⇌ (3R)-3-Hydroxyacyl-[acyl-carrier protein] + NADP+  (cytoplasm)
   Genes: BN1354_RS02765 or BN1354_RS03820

83. 3-hydroxyacyl-[acyl-carrier-protein] dehydratase (n-C4:0), EC 4.2.1.59
   (3R)-3-Hydroxyacyl-[acyl-carrier protein] → But-2-enoyl-[acyl-carrier protein] + H2O  (cytoplasm)
   Genes: BN1354_RS01065

84. enoyl-[acyl-carrier-protein] reductase (NADH) (n-C4:0), EC 1.3.1.9
   But-2-enoyl-[acyl-carrier protein] + H+ + NADH → Butyryl-ACP (n-C4:0ACP) + NAD+  (cytoplasm)
   Genes: BN1354_RS09975

85. 3-oxoacyl-[acyl-carrier-protein] synthase (n-C6:0), EC 2.3.1.41
   Butyryl-ACP (n-C4:0ACP) + H+ + Malonyl-[acyl-carrier protein] → 3-Oxohexanoyl-[acyl-carrier protein] + acyl carrier protein + CO2  (cytoplasm)
   Genes: BN1354_RS11120

86. 3-oxoacyl-[acyl-carrier-protein] reductase (n-C6:0), EC 1.1.1.100
   3-Oxohexanoyl-[acyl-carrier protein] + H+ + NADPH ⇌ (R)-3-Hydroxyhexanoyl-[acyl-carrier protein] + NADP+  (cytoplasm)
   Genes: BN1354_RS02765 or BN1354_RS03820

87. 3-hydroxyacyl-[acyl-carrier-protein] dehydratase (n-C6:0), EC 4.2.1.59
   (R)-3-Hydroxyhexanoyl-[acyl-carrier protein] → H2O + trans-Hex-2-enoyl-[acyl-carrier protein]  (cytoplasm)
   Genes: BN1354_RS01065

88. enoyl-[acyl-carrier-protein] reductase (NADH) (n-C6:0), EC 1.3.1.9
   H+ + NADH + trans-Hex-2-enoyl-[acyl-carrier protein] → Hexanoyl-ACP (n-C6:0ACP) + NAD+  (cytoplasm)
   Genes: BN1354_RS09975

89. 3-oxoacyl-[acyl-carrier-protein] synthase (n-C8:0), EC 2.3.1.41
   H+ + Hexanoyl-ACP (n-C6:0ACP) + Malonyl-[acyl-carrier protein] → 3-Oxooctanoyl-[acyl-carrier protein] + acyl carrier protein + CO2  (cytoplasm)
   Genes: BN1354_RS11120

90. 3-oxoacyl-[acyl-carrier-protein] reductase (n-C8:0), EC 1.1.1.100
   3-Oxooctanoyl-[acyl-carrier protein] + H+ + NADPH ⇌ (R)-3-Hydroxyoctanoyl-[acyl-carrier protein] + NADP+  (cytoplasm)
   Genes: BN1354_RS02765 or BN1354_RS03820

91. 3-hydroxyacyl-[acyl-carrier-protein] dehydratase (n-C8:0), EC 4.2.1.59
   (R)-3-Hydroxyoctanoyl-[acyl-carrier protein] → H2O + trans-Oct-2-enoyl-[acyl-carrier protein]  (cytoplasm)
   Genes: BN1354_RS01065

92. enoyl-[acyl-carrier-protein] reductase (NADH) (n-C8:0), EC 1.3.1.9
   H+ + NADH + trans-Oct-2-enoyl-[acyl-carrier protein] → NAD+ + Octanoyl-ACP (n-C8:0ACP)  (cytoplasm)
   Genes: BN1354_RS09975

93. 3-oxoacyl-[acyl-carrier-protein] synthase (n-C10:0), EC 2.3.1.41
   H+ + Malonyl-[acyl-carrier protein] + Octanoyl-ACP (n-C8:0ACP) → 3-Oxodecanoyl-[acyl-carrier protein] + acyl carrier protein + CO2  (cytoplasm)
   Genes: BN1354_RS11120

94. 3-oxoacyl-[acyl-carrier-protein] reductase (n-C10:0), EC 1.1.1.100
   3-Oxodecanoyl-[acyl-carrier protein] + H+ + NADPH ⇌ (R)-3-Hydroxydecanoyl-[acyl-carrier protein] + NADP+  (cytoplasm)
   Genes: BN1354_RS02765 or BN1354_RS03820